Tetrahydrobiopterin biosynthesis in Amazona aestiva

Class: Cofactor biosynthesis. Proteins placed by automatic annotation (unreviewed entries).

Sub-pathway: tetrahydrobiopterin from 7,8-dihydroneopterin triphosphate
Step 1 of 3: 6-pyruvoyltetrahydropterin synthase (EC 4.2.3.12). Genes: AAES_29509 (A0A0Q3S7G9)
  7,8-dihydroneopterin 3'-triphosphate = 6-pyruvoyl-5,6,7,8-tetrahydropterin + triphosphate + H(+) [RHEA:22048]
